Upstream protein: RELN
Organism: Homo sapiens
Modification: phosphorylation
Evidence: text mining, prediction, high-throughput screens or automatic expansion of pathway diagrams; not curated as such by hand; the effect may be indirect
Protein name: Reelin

Proteins and sites reported downstream:
DAB1: Tyr198 [Sparser; PMID 12670700, 15110774]
GSK3B: Ser9 [REACH; PMID 21814183]
HDAC4: Ser632 [REACH; PMID 25892301]
SH3KBP1: Ser587 [REACH; PMID 23178720]